A KEGG organism pathway
Organism: Flammeovirga sp. MY04 (Prokaryotes > Bacteria > Bacteroidota > Flammeovirga)
The steps and any description are KEGG's general ones. This genome's genes are matched to them by orthology.

## Reaction sequence 1
1. Chorismate => Anthranilate. Chorismate + Ammonia <=> Anthranilate + Pyruvate + H2O (R00985, EC 4.1.3.27). Catalysed by anthranilate synthase component I: MY04_3560; anthranilate synthase component II: MY04_0253, MY04_3561. Alternatively: Chorismate + L-Glutamine <=> Anthranilate + Pyruvate + L-Glutamate (R00986, EC 4.1.3.27). Catalysed by anthranilate synthase component I: MY04_3560; anthranilate synthase component II: MY04_0253, MY04_3561.
2. Anthranilate <=> N-(5-Phospho-D-ribosyl)anthranilate. N-(5-Phospho-D-ribosyl)anthranilate + Diphosphate <=> Anthranilate + 5-Phospho-alpha-D-ribose 1-diphosphate (R01073, EC 2.4.2.18). Catalysed by anthranilate phosphoribosyltransferase: trpD (MY04_3562).
3. N-(5-Phospho-D-ribosyl)anthranilate <=> 1-(2-Carboxyphenylamino)-1-deoxy-D-ribulose 5-phosphate (R03509, EC 5.3.1.24). Catalysed by phosphoribosylanthranilate isomerase: MY04_3566.
4. 1-(2-Carboxyphenylamino)-1-deoxy-D-ribulose 5-phosphate <=> Indoleglycerol phosphate. 1-(2-Carboxyphenylamino)-1-deoxy-D-ribulose 5-phosphate <=> Indoleglycerol phosphate + CO2 + H2O (R03508, EC 4.1.1.48). Catalysed by indole-3-glycerol phosphate synthase: trpC (MY04_3563).
5. Indoleglycerol phosphate <=> L-Tryptophan. L-Serine + Indoleglycerol phosphate <=> L-Tryptophan + D-Glyceraldehyde 3-phosphate + H2O (R02722, EC 4.2.1.20). Catalysed by tryptophan synthase alpha chain: MY04_2602; tryptophan synthase beta chain: trpB (MY04_3567).

## Reaction sequence 2 (genes listed for only part of it)
1. Phosphoenolpyruvate + D-Erythrose 4-phosphate => 2-Dehydro-3-deoxy-D-arabino-heptonate 7-phosphate. Reaction R01826. No gene is listed for this step.
2. 2-Dehydro-3-deoxy-D-arabino-heptonate 7-phosphate => 3-Dehydroquinate. 2-Dehydro-3-deoxy-D-arabino-heptonate 7-phosphate <=> 3-Dehydroquinate + Orthophosphate (R03083, EC 4.2.3.4). Catalysed by 3-dehydroquinate synthase: aroB (MY04_1545).
3. 3-Dehydroquinate <=> 3-Dehydroshikimate. 3-Dehydroquinate <=> 3-Dehydroshikimate + H2O (R03084, EC 4.2.1.10). Catalysed by 3-dehydroquinate dehydratase II: aroQ (MY04_1690).
4. 3-Dehydroshikimate <=> Shikimate. Reaction R02413. No gene is listed for this step.
5. Shikimate => Shikimate 3-phosphate. ATP + Shikimate <=> ADP + Shikimate 3-phosphate (R02412, EC 2.7.1.71). Catalysed by shikimate kinase: MY04_2054.
6. Shikimate 3-phosphate <=> 5-O-(1-Carboxyvinyl)-3-phosphoshikimate. Phosphoenolpyruvate + Shikimate 3-phosphate <=> Orthophosphate + 5-O-(1-Carboxyvinyl)-3-phosphoshikimate (R03460, EC 2.5.1.19). Catalysed by 3-phosphoshikimate 1-carboxyvinyltransferase: MY04_3380.
7. 5-O-(1-Carboxyvinyl)-3-phosphoshikimate => Chorismate. 5-O-(1-Carboxyvinyl)-3-phosphoshikimate <=> Chorismate + Orthophosphate (R01714, EC 4.2.3.5). Catalysed by chorismate synthase: aroC (MY04_0051).

## Reaction sequence 3
1. Chorismate <=> Prephenate (R01715, EC 5.4.99.5). Catalysed by chorismate mutase: MY04_1546; chorismate mutase / prephenate dehydratase: pheA (MY04_1685).
2. Prephenate => Phenylpyruvate. Prephenate <=> Phenylpyruvate + H2O + CO2 (R01373, EC 4.2.1.51). Catalysed by chorismate mutase / prephenate dehydratase: pheA.
3. Phenylpyruvate <=> L-Phenylalanine. L-Phenylalanine + 2-Oxoglutarate <=> Phenylpyruvate + L-Glutamate (R00694, EC 2.6.1.1, 2.6.1.9). Catalysed by aspartate aminotransferase: MY04_3616; histidinol-phosphate aminotransferase: hisC (MY04_1843).

## Reaction sequence 4
1. Chorismate <=> Prephenate. Reaction R01715 (MY04_1546, pheA), as in step 1 of reaction sequence 3.
2. Prephenate <=> 3-(4-Hydroxyphenyl)pyruvate. Prephenate + NAD+ <=> 3-(4-Hydroxyphenyl)pyruvate + CO2 + NADH + H+ (R01728, EC 1.3.1.12). Catalysed by prephenate dehydrogenase: MY04_1936.
3. 3-(4-Hydroxyphenyl)pyruvate <=> L-Tyrosine. L-Tyrosine + 2-Oxoglutarate <=> 3-(4-Hydroxyphenyl)pyruvate + L-Glutamate (R00734, EC 2.6.1.1, 2.6.1.9). Catalysed by aspartate aminotransferase: MY04_3616; histidinol-phosphate aminotransferase: hisC.

## Further reactions
  L-Arogenate => L-Phenylalanine. L-Arogenate <=> L-Phenylalanine + H2O + CO2 (R00691, EC 4.2.1.51). Catalysed by chorismate mutase / prephenate dehydratase: pheA.
  Indoleglycerol phosphate <=> Indole. Indoleglycerol phosphate <=> Indole + D-Glyceraldehyde 3-phosphate (R02340, EC 4.2.1.20). Catalysed by tryptophan synthase alpha chain: MY04_2602; tryptophan synthase beta chain: trpB.
  Indole => L-Tryptophan. L-Serine + Indole <=> L-Tryptophan + H2O (R00674, EC 4.2.1.20). Catalysed by tryptophan synthase alpha chain: MY04_2602; tryptophan synthase beta chain: trpB.
  L-Phenylalanine => L-Tyrosine. Tetrahydrobiopterin + L-Phenylalanine + Oxygen <=> Dihydrobiopterin + L-Tyrosine + H2O (R01795, EC 1.14.16.1). Catalysed by phenylalanine-4-hydroxylase: MY04_1170.

Name of this pathway: Phenylalanine, tyrosine and tryptophan biosynthesis - Flammeovirga sp. MY04
KEGG pathway flm00400
Class: Metabolism > Amino acid metabolism

## Modules complete in this genome
  Tryptophan biosynthesis, chorismate => tryptophan (M00023)
